Organism: Candidatus Micropelagius thuwalensis. Proteins placed by automatic annotation (unreviewed entries).

Sub-pathway: (R)-lactate from methylglyoxal
Step 2 of 2: hydroxyacylglutathione hydrolase (EC 3.1.2.6). Genes: gloB (RS24_02060, U2W8T0)
  an S-(2-hydroxyacyl)glutathione + H2O = a 2-hydroxy carboxylate + glutathione + H(+) [RHEA:21864]

Pathway: methylglyoxal degradation (secondary metabolite metabolism) in Candidatus Micropelagius thuwalensis.
